# IgSF CAM signaling - Balearica regulorum gibbericeps (East African grey crowned-crane)
KEGG pathway breg04517
Organism: Balearica regulorum gibbericeps (East African grey crowned-crane) (Eukaryotes > Animals > Birds > other Neoaves)
The steps and any description are KEGG's general ones. This genome's genes are matched to them by orthology.
Only part of this genome's gene assignments is listed here.

## Interactions and regulation (reference wiring, genes placed by orthology)
- Key: -> activation, -| inhibition, => induced expression, =| repressed expression, --- binding, -+- dissociation, ..> indirect effect, -/- lost interaction, ... state change.
- NRCAM --- NRCAM
- NRCAM -> NRP2; ANK3; EZR; KCNQ2/KCNQ3
- ANK3 --- SPTBN4 group (SPTBN4, SPTBN5, SPTBN1, SPTAN1)
- EZR --- ACTG1/ACTB/104632918 [ACTB_G1]
- NFASC --- NRCAM
- CNTN1/CNTN2 --- NRCAM
- GLDN --- NRCAM
- 104636665 [NTN1] --- DCC
- DCC -> 104631809 [PTK2]; PAK1; PLCG1/PLCG2/104637705 [PLCG1]
- 104631809 [PTK2] -> FYN
- FYN -> RHOA
- PLCG1/PLCG2/104637705 [PLCG1] -> D-myo-Inositol 1,4,5-trisphosphate
- PAK1 -> CDC42; RAC1
- 104636665 [NTN1] --- the complex of UNC5B/UNC5D/UNC5C + DCC
- the complex of UNC5B/UNC5D/UNC5C + DCC -> PTPN11/104634450 [PTPN11]
- 104631809 [PTK2] -> the complex of UNC5B/UNC5D/UNC5C + DCC (phosphorylation)
- JAM2/JAM3 --- JAM2
- JAM2 -> the complex of PARD3 + PARD6B/PARD6G + PRKCI; TJP1/TJP2
- ITGA4/ITGB1 --- JAM2
- JAM2/JAM3 --- JAM3
- JAM3 -> the complex of PARD3 + PARD6B/PARD6G + PRKCI; TJP1/TJP2
- CXADR --- JAM3
- ITGB2 --- JAM3
- AFDN -> RAP1A/RAP1B
- RAPGEF6/RAPGEF2 -> RAP1A/RAP1B
- GLDN --- NFASC
- NFASC -> ANK3; EZR; SCN8A
- MAP2 --- TUBB1 group (TUBB1, TUBB4B, TUBB, TUBB6, 104632821 [TUBA], 104632956 [TUBA], 104638551 [TUBA], 104640112 [TUBA], 104641522 [TUBA])
- SLIT2 --- ROBO1/ROBO2
- ROBO1/ROBO2 -> SRGAP2/SRGAP1; ABL1
- ROBO1/ROBO2 -| AKT2/AKT3/AKT1
- ABL1 -| CTNNB1 (phosphorylation)
- CTNNB1 --- CDH2
- SRGAP2/SRGAP1 -| CDC42; RHOA
- AKT2/AKT3/AKT1 -| GSK3B (phosphorylation)
- GSK3B -| CTNNB1 (phosphorylation)
- ITGB3 --- JAM3
- IGSF5 --- IGSF5
- IGSF5 -> MAGI1
- JAM3 --- CXADR
- CXADR -> TJP1; MPDZ; MAGI1; RAPGEF6
- MAGI1 -> RAP1A/RAP1B
- RAPGEF6 -> RAP1A/RAP1B
- CXADR --- CXADR
- NRCAM --- NFASC
- CNTN1 --- NFASC
- SLIT2 --- ROBO2
- ROBO2 -> SRGAP2/SRGAP1
- SRGAP2/SRGAP1 -| the complex of MYH11/MYH9/MYH10 + MYL12B/MYL9/104635449 [MYL12]
- the complex of WASL + PAK6 group (PAK6, PAK1, PAK2, PAK3, PAK5) -> ACTG1/ACTB/104632918 [ACTB_G1]
- CLMP --- CLMP
- CLMP -> TJP1
- CNTN1 --- CNTN1
- CNTN1 -> EPB41L3/EPB41L1; FYN
- EPB41L3/EPB41L1 --- SPTAN1
- NFASC --- CNTN1
- NRCAM --- CNTN1
- PTPRZ1 --- CNTN1
- CNTN2 --- CNTN2
- CNTN2 -> EPB41L3/EPB41L1; KCNA1 group (KCNA1, KCNA2, KCNA4, KCNA6); LYN
- SLIT2 --- ROBO1
- ROBO1 -> UNC5B/UNC5D/UNC5C; CDC42; PXN
- UNC5B/UNC5D/UNC5C -| KDR
- PXN -| ARF6
- ARF6 -> RAC1
- CDC42 -> BAIAP2
- BAIAP2 -> ACTG1/ACTB/104632918 [ACTB_G1] (indirect effect)
- PTPRF/PTPRS --- PTPRF/PTPRS
- PTPRF/PTPRS -> PPFIA4/PPFIA2/PPFIA1; TRIO
- PPFIA4/PPFIA2/PPFIA1 -> RIMS1/104635926 [RIMS1]; GRIP2/GRIP1
- TRIO -> RHOA; RAC1
- LRFN5 --- PTPRF/PTPRS
- LRRC4B --- PTPRF/PTPRS
- LRRC4C --- PTPRF
- NCAM1 --- CNTN2
- NRCAM --- CNTN2
- APP --- CNTN2
- PTPRZ1 --- CNTN2
- KIRREL3 --- KIRREL3
- KIRREL3 -> CD2AP; TJP1; the complex of PARD3 + PARD6B/PARD6G + PRKCI
- TJP1 -> MAGI1/MAGI2 (indirect effect)
- MAGI1/MAGI2 -> ACTG1/ACTB/104632918 [ACTB_G1]
- CD2AP -> NPHS2 (indirect effect)
- NPHS2 -> TRPC6; ACTG1/ACTB/104632918 [ACTB_G1]
- WASL -> ARPC5 group (ARPC5, ARPC3, ARPC1A, ARPC1B, ACTR3B, ACTR3, ACTR2, ARPC2) (indirect effect)
- ARPC5 group -> ACTG1/ACTB/104632918 [ACTB_G1]
- SLITRK1 group (SLITRK1, SLITRK5, SLITRK6, SLITRK2) --- PTPRS
- PTPRS -> CTNNB1 (dephosphorylation)
- MPZ --- MPZ
- MPZ -> 104637376 [PMP2]; MBP
- RHOA/RAC1 -> 104631809 [PTK2]; PXN; MYLK3 group (MYLK3, MYLK2, MYLK4, MYLK, 104642163 [MYLK]) (indirect effect)
- RHOA/RAC1 -> MSN/RDX/EZR; ACTN1
- ACTN1 --- ACTG1/ACTB/104632918 [ACTB_G1]
- MSN/RDX/EZR --- ACTG1/ACTB/104632918 [ACTB_G1]
- PRKCA -> MAPK12 group (MAPK12, MAPK13, MAPK11, MAPK14); MAPK10/MAPK8/MAPK9; MAPK1 (indirect effect)
- NECTIN3/NECTIN1 --- NECTIN1
- NECTIN1 -> AFDN
- AFDN -> LMO7; SSX2IP; ACTN1; SORBS1; VCL; CDC42
- SSX2IP -> ACTG1/ACTB/104632918 [ACTB_G1]
- LMO7 -> ACTG1/ACTB/104632918 [ACTB_G1]
- ACTN1 -> ACTG1/ACTB/104632918 [ACTB_G1]
- CDC42 -> IQGAP1 (indirect effect)
- RAP1A/RAP1B -> IQGAP1 (indirect effect)
- SORBS1 -> ACTG1/ACTB/104632918 [ACTB_G1]
- VCL -> ACTG1/ACTB/104632918 [ACTB_G1]
- 104640086 [SLAMF1] --- 104640086 [SLAMF1]
- 104640086 [SLAMF1] -> SH2D1A; SH2D1B; PTPN6/PTPN11/104634450 [PTPN11]; INPP5D
- SH2D1A -> FYN/LCK
- FYN/LCK -> PRKCQ; INPP5D (phosphorylation)
- INPP5D -> DOK1 (indirect effect)
- DOK1 -> RASA1 (indirect effect)
- SH2D1B -> FYN
- FYN -> PLCG1/PLCG2/104637705 [PLCG1] (phosphorylation)
- PLCG1/PLCG2/104637705 [PLCG1] -> Calcium cation (indirect effect)
- PLCG1/PLCG2/104637705 [PLCG1] -> MAPK1 (indirect effect)
- NECTIN3/NECTIN1 --- NECTIN3
- NECTIN3 -> AFDN
- CADM1/CADM3/NECTIN1 --- CADM3
- CADM3 -> MPP3/PALS2; EPB41L3/EPB41L1
- MPP3/PALS2 -> ACTG1/ACTB/104632918 [ACTB_G1] (indirect effect)
- EPB41L3/EPB41L1 -> ACTG1/ACTB/104632918 [ACTB_G1] (indirect effect)
- CADM1/NECTIN3/CADM3 --- CADM1
- CADM1 -> MPP3/PALS2; EPB41L3/EPB41L1
- CD2 --- CD48
- CD48 -> SH2D1A; SH2D1B; PTPN6/PTPN11/104634450 [PTPN11]; INPP5D
- CRTAM --- CADM1
- CD226 -> the complex of ITGB2 + FYN; GRB2
- GRB2 -> LCP2
- GRB2 -> PIK3R2 group (PIK3R2, PIK3R1, PIK3R3, PIK3CD, PIK3CA, PIK3CB, 104643797 [PIK3R1_2_3]) (indirect effect)
- PIK3R2 group -> AKT2/AKT3/AKT1 (indirect effect)
- AKT2/AKT3/AKT1 -| FOXO1 (phosphorylation)
- LCP2 -> VAV3 (indirect effect)
- VAV3 -> PLCG1/PLCG2/104637705 [PLCG1] (indirect effect)
- GRB2 -> INPP5D
- INPP5D -| MAP2K1/MAP2K2; PIK3R2 group; TRAF6 (indirect effect)
- 104641139 [CD80] --- CD28
- CD28 -> PIK3R2 group; GRB2
- PIK3R2 group -> PDPK1 (indirect effect)
- PDPK1 -> AKT2/AKT3/AKT1 (indirect effect)
- CD86 --- CD28

## Genes
- MYLK3 (104631681): myosin light chain kinase 3 [K00907; EC 2.7.11.18]
- 104642163: myosin light chain kinase, smooth muscle-like [K00907; EC 2.7.11.18]
- MYLK2 (104642312): neurofilament heavy polypeptide-like [K00907; EC 2.7.11.18]
- MYLK4 (104643080): myosin light chain kinase 3-like [K00907; EC 2.7.11.18]
- MYLK (104643460): myosin light chain kinase, smooth muscle isoform X1 [K00907; EC 2.7.11.18]
- PIK3CD (104636125): LOW QUALITY PROTEIN: phosphatidylinositol 4,5-bisphosphate 3-kinase catalytic subunit delta isoform [K00922; EC 2.7.1.153]
- PIK3CA (104636734): LOW QUALITY PROTEIN: phosphatidylinositol 4,5-bisphosphate 3-kinase catalytic subunit alpha isoform [K00922; EC 2.7.1.153]
- PIK3CB (104637393): phosphatidylinositol 4,5-bisphosphate 3-kinase catalytic subunit beta isoform [K00922; EC 2.7.1.153]
- 104637705: 1-phosphatidylinositol 4,5-bisphosphate phosphodiesterase gamma-1-like [K01116; EC 3.1.4.11]
- PLCG1 (104642587): LOW QUALITY PROTEIN: 1-phosphatidylinositol 4,5-bisphosphate phosphodiesterase gamma-1-like [K01116; EC 3.1.4.11]
- CTNNB1 (104636594): catenin beta-1 [K02105]
- PIK3R2 (104634362): LOW QUALITY PROTEIN: phosphatidylinositol 3-kinase regulatory subunit beta-like [K02649]
- PIK3R1 (104634486): phosphatidylinositol 3-kinase regulatory subunit alpha isoform X1 [K02649]
- PIK3R3 (104641031): phosphatidylinositol 3-kinase regulatory subunit gamma [K02649]
- 104643797: phosphatidylinositol 3-kinase regulatory subunit alpha-like [K02649]
- PRKCA (104633825): protein kinase C alpha type [K02677; EC 2.7.11.13]
- GSK3B (104632165): glycogen synthase kinase-3 beta [K03083; EC 2.7.11.26]
- INPP5D (104638492): phosphatidylinositol 3,4,5-trisphosphate 5-phosphatase 1 [K03084; EC 3.1.3.86]
- TRAF6 (104641124): TNF receptor-associated factor 6 [K03175; EC 2.3.2.27]
- FGA (104637299): fibrinogen alpha chain [K03903]
- FGB (104637301): fibrinogen beta chain [K03904]
- FGG (104637300): fibrinogen gamma chain [K03905]
- PARD3 (104640065): partitioning defective 3 homolog [K04237]
- RASA1 (104633691): Ras GTPase-activating protein 1 [K04352]
- RAP1A (104637821): ras-related protein Rap-1A [K04353]
- GRB2 (104638031): SH3 domain-containing protein 21 isoform X1 [K04364]
- MAP2K1 (104639949): dual specificity mitogen-activated protein kinase kinase 1 [K04368; EC 2.7.12.2]
- MAP2K2 (104629471): dual specificity mitogen-activated protein kinase kinase 2 [K04369; EC 2.7.12.2]
- MAPK1 (104641266): LOW QUALITY PROTEIN: mitogen-activated protein kinase 1-like [K04371; EC 2.7.11.24]
- RAC1 (104630597): ras-related C3 botulinum toxin substrate 1 [K04392]
- CDC42 (104641862): cell division control protein 42 homolog isoform X1 [K04393]
- PAK1 (104634174): serine/threonine-protein kinase PAK 1 [K04409; EC 2.7.11.1]
- PAK2 (104637047): serine/threonine-protein kinase PAK 2 [K04410; EC 2.7.11.1]
- MAPK10 (104633724): mitogen-activated protein kinase 10 [K04440; EC 2.7.11.24]
- MAPK8 (104641693): mitogen-activated protein kinase 8 isoform X1 [K04440; EC 2.7.11.24]
- MAPK9 (104643707): mitogen-activated protein kinase 9 isoform X1 [K04440; EC 2.7.11.24]
- MAPK12 (104636179): mitogen-activated protein kinase 12 [K04441; EC 2.7.11.24]
- MAPK13 (104637918): mitogen-activated protein kinase 13 [K04441; EC 2.7.11.24]
- MAPK11 (104638381): mitogen-activated protein kinase 11 [K04441; EC 2.7.11.24]
- MAPK14 (104638505): mitogen-activated protein kinase 14 [K04441; EC 2.7.11.24]
- AKT2 (104632555): RAC-beta serine/threonine-protein kinase [K04456; EC 2.7.11.1]
- AKT3 (104635541): RAC-gamma serine/threonine-protein kinase [K04456; EC 2.7.11.1]
- AKT1 (104640250): RAC-alpha serine/threonine-protein kinase [K04456; EC 2.7.11.1]
- RHOA (104641328): transforming protein RhoA [K04513]
- APP (104634445): amyloid beta A4 protein [K04520]
- IL1RAP (104642383): interleukin 1 receptor accessory protein [K04723]
- SCN8A (104635903): LOW QUALITY PROTEIN: sodium channel protein type 8 subunit alpha [K04840]
- KCNA1 (104632212): potassium voltage-gated channel subfamily A member 1 [K04874]
- KCNA2 (104635669): potassium voltage-gated channel subfamily A member 2 [K04875]
- KCNA4 (104640292): potassium voltage-gated channel subfamily A member 4 [K04877]
- KCNA6 (104631778): potassium voltage-gated channel subfamily A member 6-like [K04879]
- KCNQ2 (104639042): potassium voltage-gated channel subfamily KQT member 2 [K04927]
- KCNQ3 (104639573): potassium voltage-gated channel subfamily KQT member 3 [K04928]
- TRPC6 (104635282): short transient receptor potential channel 6 [K04969]
- KDR (104637637): vascular endothelial growth factor receptor 2 [K05098; EC 2.7.10.1]
- IL1RAPL2 (104637539): X-linked interleukin-1 receptor accessory protein-like 2 [K05170]
- IL1RAPL1 (104640325): interleukin-1 receptor accessory protein-like 1 [K05170]
- 104641139: T-lymphocyte activation antigen CD80-like [K05412]
- CD86 (104635319): T-lymphocyte activation antigen CD86-like [K05413]
- BAIAP2 (104643242): brain-specific angiogenesis inhibitor 1-associated protein 2 [K05627]
- MAGI2 (104635914): atrophin-1 interacting protein 1 [K05629]
- MAGI1 (104643741): atrophin-1 interacting protein 3 (BAI1-associated protein 1) [K05631]
- ACTG1 (104630864): actin, cytoplasmic 1 [K05692]
- ACTB (104631241): LOW QUALITY PROTEIN: actin, cytoplasmic 1-like [K05692]
- 104632918: actin, cytoplasmic type 5 isoform X1 [K05692]
- PTPRF (104638693): receptor-type tyrosine-protein phosphatase F [K05695; EC 3.1.3.48]
- PTPN6 (104630457): tyrosine-protein phosphatase non-receptor type 6 isoform X1 [K05697; EC 3.1.3.48]
- ACTN1 (104639535): alpha-actinin-1 isoform X1 [K05699]
- VCL (104641498): vinculin [K05700]
- TJP1 (104637734): tight junction protein ZO-1 [K05701]
- AFDN (104637077): afadin [K05702]
- FYN (104636234): tyrosine-protein kinase Fyn isoform X1 [K05703; EC 2.7.10.2]
- ITGB1 (104634774): integrin beta-1 [K05719]
- 104631809: focal adhesion kinase 1-like [K05725; EC 2.7.10.2]
- VAV3 (104642611): guanine nucleotide exchange factor VAV3 [K05730]
- PAK3 (104634270): serine/threonine-protein kinase PAK 3 isoform X1 [K05733; EC 2.7.11.1]
- PAK6 (104636632): serine/threonine-protein kinase PAK 6 isoform X1 [K05735; EC 2.7.11.1]
- PAK5 (104636741): serine/threonine-protein kinase PAK 7 [K05736; EC 2.7.11.1]
- ARPC5 (104641558): actin-related protein 2/3 complex subunit 5 [K05754]
- ARPC3 (104630650): actin-related protein 2/3 complex subunit 3 [K05756]
- ARPC1A (104630434): actin-related protein 2/3 complex subunit 1A [K05757]
- ARPC1B (104643585): actin-related protein 2/3 complex subunit 1B [K05757]
- ARPC2 (104639414): actin-related protein 2/3 complex subunit 2 [K05758]
- PXN (104632256): paxillin [K05760]
- RDX (104641341): radixin [K05762]
- MSN (104641052): moesin [K05763]
- LYN (104629122): tyrosine-protein kinase Lyn [K05854; EC 2.7.10.2]
- LCK (104633600): tyrosine-protein kinase Lck [K05856; EC 2.7.10.2]
- PLCG2 (104638899): 1-phosphatidylinositol 4,5-bisphosphate phosphodiesterase gamma-2 [K05859; EC 3.1.4.11]
- PRKCI (104632319): protein kinase C iota type [K06069; EC 2.7.11.13]
- NECTIN1 (104643982): nectin-1 [K06081]
- LMO7 (104642503): F-box protein 20 [K06084]
- SSX2IP (104641157): afadin- and alpha-actinin-binding protein [K06085]
- SORBS1 (104635455): sorbin and SH3 domain-containing protein 1 [K06086]
- PARD6B (104631488): partitioning defective protein 6 [K06093]
- PARD6G (104632904): partitioning defective protein 6 [K06093]
- MPDZ (104635813): multiple PDZ domain protein [K06095]
- TJP2 (104635720): tight junction protein 2 [K06098]
- SPTAN1 (104633016): spectrin alpha chain, non-erythrocytic 1 isoform X1 [K06114]
- SPTBN4 (104631733): spectrin beta, non-erythrocytic 1/4/5 [K06115]
- SPTBN5 (104637890): spectrin beta, non-erythrocytic 1/4/5 [K06115]
- SPTBN1 (104640675): spectrin beta, non-erythrocytic 1/4/5 [K06115]
- PDPK1 (104630150): 3-phosphoinositide-dependent protein kinase 1 [K06276; EC 2.7.11.1]
- CD2 (104643831): T-cell surface antigen CD2 [K06449]
- ITGB2 (104640348): integrin beta-2 [K06464]
- CD28 (104639191): T-cell-specific surface glycoprotein CD28 [K06470]
- CD48 (104641177): SLAM family member 8 [K06479]
- ITGA4 (104638423): integrin alpha-4 [K06483]
- NCAM1 (104633844): neural cell adhesion molecule 1 [K06491]
- ITGB3 (104636756): integrin beta-3 [K06493]
- 104640086: signaling lymphocytic activation molecule-like [K06536]
- 104642934: hepatic lectin-like [K06563]
- CD226 (104632811): CD226 antigen [K06567]
- NECTIN3 (104641099): LOW QUALITY PROTEIN: nectin-3-like [K06592]
- ABL1 (104632121): tyrosine-protein kinase ABL1 isoform X1 [K06619; EC 2.7.10.2]
- NRP1 (104640737): neuropilin-1 [K06724]
- JAM2 (104632974): junctional adhesion molecule B [K06735]
- CDH2 (104642088): cadherin-2 [K06736]
- ROBO1 (104636624): roundabout, axon guidance receptor 1 [K06753]
- ROBO2 (104634395): roundabout, axon guidance receptor 2 [K06754]
- NRCAM (104643894): neuronal cell adhesion molecule [K06756]
- NFASC (104638238): neurofascin [K06757]
- CNTN1 (104634107): LOW QUALITY PROTEIN: contactin-1 [K06759]
- CNTN2 (104632333): LOW QUALITY PROTEIN: contactin-2 [K06760]
- DCC (104643377): deleted in colorectal carcinoma [K06765]
- MPZ (104634710): myelin protein zero [K06770]
- PTPRS (104632126): receptor-type tyrosine-protein phosphatase S [K06778; EC 3.1.3.48]
- CADM3 (104632122): cell adhesion molecule 3 [K06780]
- CADM1 (104638576): cell adhesion molecule 1 [K06781]
- JAM3 (104638342): junctional adhesion molecule 3 [K06785]
- IGSF5 (104634401): junctional adhesion molecule 4 [K06786]
- CXADR (104643042): coxsackievirus and adenovirus receptor [K06788]
- CLMP (104641339): adipocyte-specific adhesion molecule [K06789]
- NRP2 (104638662): neuropilin-2 [K06819]
- SLIT2 (104642284): slit 2 [K06839]
- 104636665: netrin 1 [K06843]
- FOXO1 (104642496): forkhead box protein O1 [K07201]
- PTPN11 (104631433): tyrosine-protein phosphatase non-receptor type 11 [K07293; EC 3.1.3.48]
- 104634450: tyrosine-protein phosphatase non-receptor type 11-like [K07293; EC 3.1.3.48]
- LCP2 (104635150): lymphocyte cytosolic protein 2 [K07361]
- 104632821: tubulin alpha [K07374]
- 104632956: tubulin alpha [K07374]
- 104638551: tubulin alpha [K07374]
- 104640112: tubulin alpha [K07374]
- 104641522: tubulin alpha [K07374]
- TUBB1 (104630856): tubulin beta-1 chain isoform X1 [K07375]
- TUBB4B (104634764): tubulin beta [K07375]
- TUBB (104635215): tubulin beta [K07375]
- TUBB6 (104636900): tubulin beta [K07375]
- NLGN3 (104632861): neuroligin-3 isoform X1 [K07378]
- NLGN1 (104635786): neuroligin-1 [K07378]
- NLGN4X (104641444): neuroligin-4, X-linked [K07378]
- UNC5B (104634634): netrin receptor unc-5 [K07521]
- UNC5D (104635866): netrin receptor unc-5 [K07521]
- UNC5C (104642422): netrin receptor unc-5 [K07521]
- LRRC4C (104642153): netrin-G1 ligand [K07523]
- SRGAP2 (104634808): SLIT-ROBO Rho GTPase-activating protein 2 isoform X1 [K07526]
- SRGAP1 (104643761): SLIT-ROBO Rho GTPase-activating protein 1 [K07526]
- RAP1B (104630904): ras-related protein Rap-1b [K07836]
- ARF6 (104631810): ADP-ribosylation factor 6 [K07941]
- SH2D1B (104641783): SH2 domain-containing protein 1B [K07989]
- SH2D1A (104642803): SH2 domain-containing protein 1A [K07990]
- EZR (104637641): ezrin isoform X1 [K08007]
- RAPGEF2 (104639613): Rap guanine nucleotide exchange factor 2 [K08018]
- RAPGEF6 (104632479): Rap guanine nucleotide exchange factor 6 [K08020]
- PTPRZ1 (104636590): receptor-type tyrosine-protein phosphatase zeta [K08114; EC 3.1.3.48]
- TRIO (104636480): LOW QUALITY PROTEIN: triple functional domain protein [K08810; EC 2.7.11.1]
- ANK3 (104641748): ankyrin-3 [K09259]
- MYH11 (104637233): myosin-11 isoform X1 [K10352]
- MYH9 (104639335): myosin-9 [K10352]
- MYH10 (104640028): myosin heavy chain 9/10/11/14 [K10352]
- 104631883: dynein light chain LC8-type [K10418]
- 104636110: dynein light chain LC8-type [K10418]
- 104641864: dynein light chain LC8-type [K10418]
- DYNLL2 (104642281): dynein light chain LC8-type [K10418]
- MAP2 (104633904): microtubule-associated protein 2 [K10430]
- MYL9 (104638047): myosin regulatory light chain 9 [K12755]
- MYL12B (104631451): myosin regulatory light chain 12 [K12757]
- 104635449: myosin regulatory light chain 12 [K12757]
- CD2AP (104634781): CD2-associated protein-like [K13738]
- DOK1 (104639942): docking protein 1 [K14752]
- 104635926: regulating synaptic membrane exocytosis protein 1-like [K15291]
- RIMS1 (104638196): regulating synaptic membrane exocytosis protein 1-like [K15291]
- LRFN5 (104642909): leucine-rich repeat and fibronectin type-III domain-containing protein 5 [K16358]
- LRRC4B (104634387): netrin-G3 ligand [K16360]
- CRTAM (104637584): cytotoxic and regulatory T-cell molecule [K16361]
- GLDN (104643659): gliomedin [K16364]
- IQGAP1 (104635111): ras GTPase-activating-like protein IQGAP1 [K16848]
- ACTR2 (104641105): actin-related protein 2 [K17260]
- MBP (104640686): myelin basic protein [K17269]
- PRKCQ (104637849): protein kinase C theta type [K18052; EC 2.7.11.13]
- NPHS2 (104639836): podocin [K18268]
- ACTR3B (104637129): actin-related protein 3B [K18584]
- ACTR3 (104638509): actin-related protein 3 [K18584]
- MTSS1 (104637549): metastasis suppressor protein 1 isoform X1 [K20128]
- GRIP2 (104640443): LOW QUALITY PROTEIN: glutamate receptor-interacting protein 2 [K20251]
- GRIP1 (104641717): glutamate receptor-interacting protein 1 [K20251]
- WASL (104631198): neural Wiskott-Aldrich syndrome protein [K23612]
- EPB41L3 (104639569): band 4.1-like protein 1/2/3 [K23961]
- EPB41L1 (104643329): band 4.1-like protein 1/2/3 [K23961]
- MPP3 (104630529): MAGUK p55 subfamily member 3 [K24049]
- 104637376: myelin P2 protein [K24977]
- SLITRK1 (104630826): SLIT and NTRK-like protein 1 [K25832]
- SLITRK2 (104631018): SLIT and NTRK-like protein 2 [K25833]
- SLITRK5 (104642986): SLIT and NTRK-like protein 5 [K25836]
- SLITRK6 (104631661): SLIT and NTRK-like protein 6 [K25837]
- KIRREL3 (104640638): Kirrel/Neph family protein [K25874]
- PPFIA4 (104629865): liprin-alpha-4 [K26226]
- PPFIA2 (104635779): liprin-alpha-2 [K26226]
- PPFIA1 (104641190): liprin-alpha-1 [K26226]
- PALS2 (104638794): MAGUK p55 subfamily member 6 [K28619]
